Cobalamin transport and metabolism - Kryptolebias marmoratus (mangrove rivulus)
KEGG pathway kmr04980
Organism: Kryptolebias marmoratus (mangrove rivulus) (Eukaryotes > Animals > Fishes > other Teleostei)
Projected from a reference pathway through KEGG orthologs, so not all of it need apply to this organism.
Class: Organismal Systems > Digestive system

## Interactions and regulation (reference wiring, genes placed by orthology)
znf143b binds hcfc1a.
znf143b is linked to thap11 (relation type not given).
hcfc1a induces expression of mmachc.
mmab activates Cob(II)alamin by binding.
Cobamide coenzyme activates mmut.
Cobamide coenzyme binds mmaa.
mmaa binds mmut.
tcn2 binds Cyanocobalamin/Methylcobalamin/Cobamide coenzyme.
tcn2 dissociates from Cyanocobalamin/Methylcobalamin/Cobamide coenzyme.
Hydroxocobalamin/Cyanocobalamin/Methylcobalamin activates mmachc by binding.
Cob(II)alamin binds mmadhcb/mmadhca.
Cob(II)alamin activates mmadhcb/mmadhca by binding.
mmadhcb/mmadhca changes state to Cob(II)alamin.
[Methionine synthase]-cob(II)alamin activates mtrr by binding.

## Genes
mtr (108250802): methionine synthase isoform X1 [K00548; EC 2.1.1.13]
mtrr (108243160): methionine synthase reductase isoform X1 [K00597; EC 1.16.1.8]
mmab (108234465): corrinoid adenosyltransferase [K00798; EC 2.5.1.17]
mmut (108231862): methylmalonyl-CoA mutase, mitochondrial [K01847; EC 5.4.99.2]
abcd4 (108242471): ATP-binding cassette sub-family D member 4 [K05678; EC 7.6.2.8]
mmaa (108234051): GTPase [K07588; EC 3.6.5.-]
prdx2 (108236277): peroxiredoxin-2 [K13279; EC 1.11.1.24]
prdx1 (108238211): peroxiredoxin-1 [K13279; EC 1.11.1.24]
lmbrd1 (108233927): LMBR1 domain-containing protein 1 [K14617]
mmachc (108230696): cyanocobalamin reductase / alkylcobalamin dealkylase [K14618; EC 1.16.1.6, 2.5.1.151]
tcn2 (108234449): transcobalamin-2 [K14619]
hcfc1a (108244400): host cell factor 1 [K14966]
znf143b (108244234): zinc finger protein 143/76 [K20828]
thap11 (108250899): THAP domain-containing protein 11 [K23211]
mmadhcb (108240050): cobalamin trafficking protein CblD [K26006]
mmadhca (108246485): cobalamin trafficking protein CblD [K26006]
